Path2Models BMID000000141152: Tropane, piperidine and pyridine alkaloid biosynthesis
Organism: Shewanella sp. (strain ANA-3)
2 reactions and 5 genes.
The model assigns no subsystems; reactions are grouped by the KEGG pathway of their KEGG reaction, so a group may be only a fragment of its pathway. Arrows are two-way because the pipeline did not curate directions.

reaction | equation | compartment | EC | gene rule | PMID
L-Phenylalanine:2-oxoglutarate aminotransferase | 2-oxoglutarate + L-phenylalanine ⇌ keto-phenylpyruvate + L-glutamate | intracellular | 2.6.1.1, 2.6.1.24, 2.6.1.42, 2.6.1.5, 2.6.1.57, 2.6.1.58, 2.6.1.60, 2.6.1.7, 2.6.1.9 | Shewana3_2121 or Shewana3_1852 or Shewana3_1974 or MetaCyc_GJ9K_2203_MONOMER or MetaCyc_GJ9K_2052_MONOMER | -
L-phenylalanine:pyruvate aminotransferase | pyruvate + L-phenylalanine ⇌ keto-phenylpyruvate + L-alanine zwitterion | intracellular | 2.6.1.58 | Shewana3_1852 or Shewana3_1974 or Shewana3_2121 | -